MapMan bin: DNA damage response > base excision repair (BER) > apurinic/apyrimidinic (AP) endonuclease activities > AP-endonuclease (APE1)
Species: Lolium perenne
Database: MapMan bin assignment (PLAZA 5.0)
Identifier: 14.5.10.1
Parent bin: DNA damage response > base excision repair (BER) > apurinic/apyrimidinic (AP) endonuclease activities

Genes assigned to this bin (1):
- V3.Lp_chr1_0G5902
